# Protein translocation > endoplasmic reticulum > GET post-translational insertion system > GET4-GET5 scaffold subcomplex

Organism: Lotus japonicus
Source: MapMan bin assignment (MapMan store resource 543)

Protein translocation > endoplasmic reticulum > GET post-translational insertion system > GET4-GET5 scaffold subcomplex > GET3-recruitment component GET4 (1):
- lotjagi5g1v0278200

Protein translocation > endoplasmic reticulum > GET post-translational insertion system > GET4-GET5 scaffold subcomplex > component SGT2 (2):
lotjagi1g1v0160000 lotjagi6g1v0077100_lc

Identifier: 23.3.2.4
Parent bin: Protein translocation > endoplasmic reticulum > GET post-translational insertion system
Child terms with annotated genes: Protein translocation > endoplasmic reticulum > GET post-translational insertion system > GET4-GET5 scaffold subcomplex > GET3-recruitment component GET4 (1); Protein translocation > endoplasmic reticulum > GET post-translational insertion system > GET4-GET5 scaffold subcomplex > component SGT2 (2)
